Pathway: Exopolysaccharide biosynthesis - Methanofollis formosanus
KEGG pathway mfk00543
Organism: Methanofollis formosanus (Prokaryotes > Archaea > Methanobacteriota > Methanofollis)
The steps and any description are KEGG's general ones. This genome's genes are matched to them by orthology.
Only part of this genome's gene assignments is listed here.
Class: Metabolism > Glycan biosynthesis and metabolism

Genes
  E2N92_07630: serine acetyltransferase [K00640; EC 2.3.1.30]
